Purine metabolism in Cyanothece sp. PCC 7425
Subsystem of KBase model GCF_000022045.1, a genome-scale metabolic model of Cyanothece sp. PCC 7425. It holds 49 reactions and 46 genes.
The model file names no subsystems; reactions are grouped by the subsystem or pathway that their identifiers have in BiGG, VMH, KEGG or MetaCyc, so a group may be only a fragment of its pathway.

1. guanosine-3',5'-bis(diphosphate) 3'-diphosphohydrolase (rxn00242_c0), EC 3.1.7.2
   H2O + Guanosine 3',5'-bis(diphosphate) → PPi + GDP  (cytosol)
   Genes: CYAN7425_RS11690

2. ATP:AMP phosphotransferase (rxn00097_c0), EC 2.7.4.3
   ATP + AMP + H+ ⇌ 2 ADP  (cytosol)
   Genes: CYAN7425_RS05465

3. 1-(5-Phospho-D-ribosyl)-5-amino-4-imidazolecarboxylate carboxy-lyase (rxn02938_c0), EC 4.1.1.21
   H+ + 5'-Phosphoribosyl-4-carboxy-5-aminoimidazole → CO2 + AIR  (cytosol)
   Genes: (CYAN7425_RS24380 and CYAN7425_RS20065) or CYAN7425_RS24380 or CYAN7425_RS20065

4. 2-(Formamido)-N1-(5-phosphoribosyl)acetamidine cyclo-ligase (ADP-forming) (rxn02937_c0), EC 6.3.3.1
   ATP + 5'-Phosphoribosylformylglycinamidine ⇌ ADP + Phosphate + H+ + AIR  (cytosol)
   Genes: CYAN7425_RS15365

5. 2'-Deoxyguanosine 5'-monophosphate phosphohydrolase (rxn01445_c0), EC 3.1.3.5
   H2O + dGMP → Phosphate + Deoxyguanosine  (cytosol)
   Genes: CYAN7425_RS24250

6. Deoxyguanosine:orthophosphate ribosyltransferase (rxn01446_c0), EC 2.4.2.1, 2.4.2.4
   Phosphate + Deoxyguanosine ⇌ Guanine + deoxyribose-1-phosphate  (cytosol)
   Genes: CYAN7425_RS02855

7. guanosine:phosphate alpha-D-ribosyltransferase (rxn01548_c0), EC 2.4.2.1, 2.4.2.15
   Phosphate + Guanosine ⇌ Guanine + Ribose 1-phosphate  (cytosol)
   Genes: CYAN7425_RS02855

8. GMP:diphosphate 5-phospho-alpha-D-ribosyltransferase (rxn00915_c0), EC 2.4.2.22, 2.4.2.7, 2.4.2.8
   PRPP + Guanine → PPi + H+ + GMP  (cytosol)
   Genes: CYAN7425_RS02620

9. Guanosine 5'-monophosphate phosphohydrolase (rxn00913_c0), EC 3.1.3.5
   H2O + GMP → Phosphate + Guanosine  (cytosol)
   Genes: CYAN7425_RS24250

10. inosine:phosphate alpha-D-ribosyltransferase (rxn01358_c0), EC 2.4.2.1, 2.4.2.15
   Phosphate + Inosine ⇌ HYXN + Ribose 1-phosphate  (cytosol)
   Genes: CYAN7425_RS02855

11. hypoxanthine:NAD+ oxidoreductase (rxn01297_c0), EC 1.17.1.4
   H2O + NAD + HYXN ⇌ NADH + H+ + XAN  (cytosol)
   Genes: CYAN7425_RS26065

12. xanthine:NAD+ oxidoreductase (rxn01522_c0), EC 1.1.1.204, 1.17.1.4
   H2O + NAD + XAN → NADH + H+ + Urate  (cytosol)
   Genes: CYAN7425_RS26065

13. XMP:pyrophosphate phosphoribosyltransferase (rxn01544_c0), EC 2.4.2.22, 2.4.2.8
   PRPP + XAN → PPi + H+ + XMP  (cytosol)
   Genes: CYAN7425_RS02620

14. Xanthosine-5'-phosphate:L-glutamine amido-ligase (AMP-forming) (rxn00917_c0), EC 6.3.5.2
   H2O + ATP + L-Glutamine + XMP → PPi + AMP + L-Glutamate + 3 H+ + GMP  (cytosol)
   Genes: CYAN7425_RS00485

15. Xanthosine 5'-phosphate phosphohydrolase (rxn01961_c0), EC 3.1.3.5
   H2O + XMP → Phosphate + Xanthosine  (cytosol)
   Genes: CYAN7425_RS24250

16. Xanthosine:orthophosphate ribosyltransferase (rxn01649_c0), EC 2.4.2.-, 2.4.2.1
   Phosphate + Xanthosine ⇌ XAN + Ribose 1-phosphate  (cytosol)
   Genes: CYAN7425_RS02855

17. Adenosine:phosphate alpha-D-ribosyltransferase (rxn01138_c0), EC 2.4.2.1
   Phosphate + Adenosine ⇌ Adenine + Ribose 1-phosphate  (cytosol)
   Genes: CYAN7425_RS02855

18. AMP:diphosphate phospho-D-ribosyltransferase (rxn00139_c0), EC 2.4.2.7, 2.4.2.8
   PRPP + Adenine → PPi + AMP + H+  (cytosol)
   Genes: CYAN7425_RS08015

19. Deoxyadenosine:orthophosphate ribosyltransferase (rxn01859_c0), EC 2.4.2.1
   Phosphate + Deoxyadenosine ⇌ Adenine + deoxyribose-1-phosphate  (cytosol)
   Genes: CYAN7425_RS02855

20. Deoxyinosine:orthophosphate ribosyltransferase (rxn01985_c0), EC 2.4.2.1, 2.4.2.4
   Phosphate + Deoxyinosine ⇌ HYXN + deoxyribose-1-phosphate  (cytosol)
   Genes: CYAN7425_RS02855

21. rxn04457 (rxn04457_c0)
   5-Hydroxy-2-oxo-4-ureido-2,5-dihydro-1H-imidazole-5-carboxylate → CO2 + (R)-Allantoin  (cytosol)

22. 5-phosphoribosylamine:diphosphate phospho-alpha-D-ribosyltransferase (glutamate-amidating) (rxn00790_c0), EC 2.4.2.14
   H2O + L-Glutamine + PRPP → PPi + L-Glutamate + H+ + 5-Phosphoribosylamine  (cytosol)
   Genes: CYAN7425_RS16585

23. 5-Phospho-D-ribosylamine:glycine ligase (ADP-forming) (rxn02895_c0), EC 6.3.4.13
   ATP + Glycine + 5-Phosphoribosylamine → ADP + Phosphate + H+ + GAR  (cytosol)
   Genes: CYAN7425_RS07785

24. ATP:GDP phosphotransferase (rxn00237_c0), EC 2.7.4.6
   ATP + GDP ⇌ ADP + GTP  (cytosol)
   Genes: CYAN7425_RS18180

25. Adenosine 5'-monophosphate phosphohydrolase (rxn00132_c0), EC 3.1.3.5
   H2O + AMP → Phosphate + Adenosine  (cytosol)
   Genes: CYAN7425_RS24250

26. Adenosine aminohydrolase (rxn01137_c0), EC 3.5.4.4
   H2O + H+ + Adenosine → NH3 + Inosine  (cytosol)
   Genes: CYAN7425_RS05770

27. IMP:L-aspartate ligase (GDP-forming) (rxn00838_c0), EC 6.3.4.4
   GTP + L-Aspartate + IMP → Phosphate + GDP + 2 H+ + Adenylosuccinate  (cytosol)
   Genes: CYAN7425_RS11490

28. N6-(1,2-dicarboxyethyl)AMP AMP-lyase (fumarate-forming) (rxn00800_c0), EC 4.3.2.2
   Adenylosuccinate ⇌ AMP + Fumarate  (cytosol)
   Genes: CYAN7425_RS19775

29. 1-(5'-Phosphoribosyl)-5-amino-4-(N-succinocarboxamide)-imidazole AMP-lyase (rxn03136_c0), EC 4.3.2.2
   SAICAR ⇌ H+ + Fumarate + AICAR  (cytosol)
   Genes: CYAN7425_RS19775

30. 10-Formyltetrahydrofolate:5'-phosphoribosyl-5-amino-4-imidazolecarboxamide formyltransferase (rxn03137_c0), EC 2.1.2.3
   10-Formyltetrahydrofolate + AICAR ⇌ Tetrahydrofolate + FAICAR  (cytosol)
   Genes: CYAN7425_RS06190

31. IMP 1,2-hydrolase (decyclizing) (rxn00832_c0), EC 2.1.2.3, 3.5.4.10
   H2O + IMP ⇌ FAICAR  (cytosol)
   Genes: CYAN7425_RS06190

32. Inosine 5'-monophosphate phosphohydrolase (rxn00831_c0), EC 3.1.3.5, 3.1.3.99
   H2O + IMP → Phosphate + Inosine  (cytosol)
   Genes: CYAN7425_RS24250

33. 1-(5-Phosphoribosyl)-5-amino-4-carboxyimidazole:L-aspartate ligase (ADP-forming) (rxn03147_c0), EC 6.3.2.6
   ATP + L-Aspartate + 5'-Phosphoribosyl-4-carboxy-5-aminoimidazole → ADP + Phosphate + H+ + SAICAR  (cytosol)
   Genes: CYAN7425_RS21095

34. ATP:IDP phosphotransferase (rxn00515_c0), EC 2.7.4.6
   ATP + IDP ⇌ ADP + ITP  (cytosol)
   Genes: CYAN7425_RS18180

35. ATP:dGDP phosphotransferase (rxn01353_c0), EC 2.7.4.6
   ATP + dGDP ⇌ ADP + dGTP  (cytosol)
   Genes: CYAN7425_RS18180

36. ADPribose ribophosphohydrolase (rxn00775_c0), EC 3.6.1.-, 3.6.1.13, 3.6.1.21
   H2O + ADPribose → AMP + 2 H+ + ribose-5-phosphate  (cytosol)
   Genes: CYAN7425_RS06470 and CYAN7425_RS00195 and CYAN7425_RS24670

37. ATP:sulfate adenylyltransferase (rxn00379_c0), EC 2.7.7.4
   ATP + Sulfate ⇌ PPi + APS  (cytosol)
   Genes: CYAN7425_RS00285

38. ATP:adenylylsulfate 3'-phosphotransferase (rxn00361_c0), EC 2.7.1.25
   ATP + APS ⇌ ADP + 3-phosphoadenylylsulfate + H+  (cytosol)
   Genes: CYAN7425_RS15385

39. ATP:GTP 3'-diphosphotransferase (rxn00303_c0), EC 2.7.6.5
   ATP + GTP ⇌ AMP + 2 H+ + Guanosine 5'-triphosphate,3'-diphosphate  (cytosol)
   Genes: CYAN7425_RS11690 or (CYAN7425_RS22400 and CYAN7425_RS14410)

40. ATP diphosphate-lyase (cyclizing; 3',5'-cyclic-AMP-forming) (rxn00065_c0), EC 4.6.1.1
   ATP → PPi + H+ + cAMP  (cytosol)
   Genes: (CYAN7425_RS08800 and CYAN7425_RS03240 and CYAN7425_RS21930 and CYAN7425_RS27405 and CYAN7425_RS26850 and CYAN7425_RS17385 and CYAN7425_RS24975 and CYAN7425_RS10745 and CYAN7425_RS09540 and CYAN7425_RS03940) or (CYAN7425_RS08800 and CYAN7425_RS03240 and CYAN7425_RS21930 and CYAN7425_RS27405 and CYAN7425_RS09540 and CYAN7425_RS17385 and CYAN7425_RS24975 and CYAN7425_RS10745 and CYAN7425_RS26850 and CYAN7425_RS03940)

41. Urea amidohydrolase (rxn00101_c0), EC 3.5.1.5
   H2O + 2 H+ + Urea → CO2 + 2 NH3  (cytosol)
   Genes: (CYAN7425_RS10215 and CYAN7425_RS10220 and CYAN7425_RS10225) or (CYAN7425_RS10205 and CYAN7425_RS10180 and CYAN7425_RS10235 and CYAN7425_RS10210)

42. ATP:dAMP phosphotransferase (rxn01127_c0), EC 2.7.4.11, 2.7.4.3
   ATP + H+ + dAMP ⇌ ADP + dADP  (cytosol)
   Genes: CYAN7425_RS05465

43. ATP:dADP phosphotransferase (rxn00839_c0), EC 2.7.4.6
   ATP + dADP ⇌ ADP + dATP  (cytosol)
   Genes: CYAN7425_RS18180

44. 5'-Phosphoribosylformylglycinamide:L-glutamine amido-ligase (ADP-forming) (rxn03084_c0), EC 6.3.5.3
   H2O + ATP + L-Glutamine + N-Formyl-GAR → ADP + Phosphate + L-Glutamate + H+ + 5'-Phosphoribosylformylglycinamidine  (cytosol)
   Genes: CYAN7425_RS14695 and CYAN7425_RS06695 and CYAN7425_RS16580

45. 2'-Deoxyadenosine 5'-monophosphate phosphohydrolase (rxn01507_c0), EC 3.1.3.5
   H2O + dAMP → Phosphate + Deoxyadenosine  (cytosol)
   Genes: CYAN7425_RS24250

46. Deoxyadenosine aminohydrolase (rxn01858_c0), EC 3.5.4.4
   H2O + H+ + Deoxyadenosine → NH3 + Deoxyinosine  (cytosol)
   Genes: CYAN7425_RS05770

47. 2'-Deoxyadenosine 5'-triphosphate:oxydized-thioredoxin 2'-oxidoreductase (rxn05232_c0), EC 1.17.4.2
   ATP + trdrd → H2O + dATP + trdox  (cytosol)

48. AMP phosphoribohydrolase (rxn00131_c0), EC 3.2.2.4
   H2O + AMP → ribose-5-phosphate + Adenine  (cytosol)

49. 2'-Deoxyguanosine 5'-triphosphate:oxydized-thioredoxin 2'-oxidoreductase (rxn05234_c0), EC 1.17.4.2
   GTP + trdrd → H2O + dGTP + trdox  (cytosol)